UDP-N-acetyl-alpha-D-glucosamine biosynthesis in Leptobrachium leishanense

Class: Nucleotide-sugar biosynthesis. Proteins placed by automatic annotation (unreviewed entries).

Sub-pathway: N-acetyl-alpha-D-glucosamine 1-phosphate from alpha-D-glucosamine 6-phosphate (route I)
Step 1 of 2: glucosamine-phosphate N-acetyltransferase (EC 2.3.1.4). Genes: GNPNAT1 (A0A8C5R7L2)
  D-glucosamine 6-phosphate + acetyl-CoA = N-acetyl-D-glucosamine 6-phosphate + CoA + H(+) [RHEA:10292]
Step 2 of 2: phosphoacetylglucosamine mutase (EC 5.4.2.3). Genes: ME1 (A0A8C5Q3A3)
  N-acetyl-alpha-D-glucosamine 1-phosphate = N-acetyl-D-glucosamine 6-phosphate [RHEA:23804]

Sub-pathway: alpha-D-glucosamine 6-phosphate from D-fructose 6-phosphate
Step 1 of 1: glutamine--fructose-6-phosphate transaminase (isomerizing) (EC 2.6.1.16). Genes: ENSLLEG00000005758.1 (A0A8C5M3Y3), ENSLLEG00000022557.1 (A0A8C5QCA9)
  D-fructose 6-phosphate + L-glutamine = D-glucosamine 6-phosphate + L-glutamate [RHEA:13237]
